# Chromatin organisation > nucleosome remodeling > ISWI chromatin remodeling complexes > ISWI-CDD complex

Organism: Eucalyptus grandis
Source: MapMan bin assignment (PLAZA 5.0)

Chromatin organisation > nucleosome remodeling > ISWI chromatin remodeling complexes > ISWI-CDD complex > component DDR (2):
- LOC104418801 (DDT domain-containing protein DDR4)
- LOC104436938 (DDT domain-containing protein DDR4)

Chromatin organisation > nucleosome remodeling > ISWI chromatin remodeling complexes > ISWI-CDD complex > component DDW (1):
LOC104417977

Identifier: 12.4.2.4
Parent bin: Chromatin organisation > nucleosome remodeling > ISWI chromatin remodeling complexes
Child terms with annotated genes: Chromatin organisation > nucleosome remodeling > ISWI chromatin remodeling complexes > ISWI-CDD complex > component DDR (2); Chromatin organisation > nucleosome remodeling > ISWI chromatin remodeling complexes > ISWI-CDD complex > component DDW (1)
